Entner-Doudoroff pathway in Methylobacter tundripaludum SV96

Class: Carbohydrate metabolism. Proteins placed by automatic annotation (unreviewed entries).

Member: phosphogluconate dehydratase (EC 4.2.1.12). Genes: edd (Mettu_2507, G3IRM6)
  6-phospho-D-gluconate = 2-dehydro-3-deoxy-6-phospho-D-gluconate + H2O [RHEA:17277]
